Methionine biosynthesis in Rhizobium johnstonii 3841

Genome GCF_000009265.1 (Alphaproteobacteria); 8 of 10 orthologous groups present.

- ThrA, Homoserine dehydrogenase (COG0460; EC 1.1.1.3): RL_RS10880 (WP_011651702.1, 441 aa), RL_RS25505 (WP_011654697.1, 353 aa)
  (1) L-homoserine + NAD(+) = L-aspartate 4-semialdehyde + NADH + H(+). (2) L-homoserine + NADP(+) = L-aspartate 4-semialdehyde + NADPH + H(+)
- MetA, Homoserine O-succinyltransferase (COG1897; EC 2.3.1.46): RL_RS23725 (WP_003543755.1, 307 aa)
  L-homoserine + succinyl-CoA = O-succinyl-L-homoserine + CoA
- MetC, Cystathionine gamma-synthase (COG0626; EC 2.5.1.48): RL_RS02910 (WP_011650342.1, 394 aa), RL_RS11430 (WP_011651802.1, 396 aa), RL_RS31590 (WP_011655105.1, 390 aa), RL_RS34520 (WP_041936994.1, 395 aa), RL_RS34795 (WP_003550455.1, 427 aa)
  O-succinyl-L-homoserine + L-cysteine = L,L-cystathionine + succinate + H(+)
- MET2, Homoserine O-acetyltransferase (COG2021; EC 2.3.1.31): RL_RS28060 (WP_011654184.1, 391 aa)
  L-homoserine + acetyl-CoA = O-acetyl-L-homoserine + CoA
- MET17, O-acetylhomoserine sulfhydrylase (COG2873; EC 2.5.1.49): RL_RS08715 (WP_011651352.1, 427 aa)
  O-acetyl-L-homoserine + methanethiol = L-methionine + acetate + H(+)
- MetH1, Methionine synthase I (cobalamin-dependent), methyltransferase domain (COG0646; EC 2.1.1.13): RL_RS17305 (WP_041936400.1, 1257 aa)
  (6S)-5-methyl-5,6,7,8-tetrahydrofolate + L-homocysteine = (6S)-5,6,7,8-tetrahydrofolate + L-methionine
- MetH2, Methionine synthase I, cobalamin-binding domain (COG1410; EC 2.1.1.13): RL_RS17305 (WP_041936400.1, 1257 aa)
  (6S)-5-methyl-5,6,7,8-tetrahydrofolate + L-homocysteine = (6S)-5,6,7,8-tetrahydrofolate + L-methionine
- MetK, S-adenosylmethionine synthetase (COG0192; EC 2.5.1.6): RL_RS02025 (WP_003544852.1, 412 aa)
  L-methionine + ATP + H2O = S-adenosyl-L-methionine + phosphate + diphosphate
Not found in this genome: MetE (COG0620), MetK2 (COG1812)
